Pathway: Longevity regulating pathway - multiple species - Musca domestica (house fly)
KEGG pathway mde04213
Organism: Musca domestica (house fly) (Eukaryotes > Animals > Insects > Diptera)
Genes are placed on KEGG's reference pathway by orthology. The organism may not use every step.
Class: Organismal Systems > Aging

Aging is a complex process of accumulation of molecular, cellular, and organ damage, leading to loss of function and increased vulnerability to disease and death. Despite the complexity of aging, recent work has shown that dietary restriction (DR) and genetic down-regulation of nutrient-sensing pathways, namely IIS (insulin/insulin-like growth factor signalling) and TOR (target-of- rapamycin) can substantially increase healthy life span of laboratory model organisms. These nutrient signaling pathways are conserved in various organisms. In worms, flies, and mammals, DR reduces signalling through IIS/TOR pathways, deactivating the PI3K/Akt/TOR intracellular signalling cascade and consequently activating the antiaging FOXO family transcription factor(s). In yeast, the effects of DR on life- span extension are associated with reduced activities of the TOR/Sch9 and Ras/PKA pathways and require the serine-threonine kinase Rim15 and transcription factors Gis1 and Msn2/4. These transcription factors (FOXO, DAF-16, Gis1, and Msn2/4) transactivate genes involved in resistance to oxidative stress, energy metabolism, DNA damage repair, glucose metabolism, autophagy and protection of proteins by chaperones.

Interactions and regulation (reference wiring, genes placed by orthology):
Key: -> activation, -| inhibition, => induced expression, =| repressed expression, --- binding, -+- dissociation, ..> indirect effect, -/- lost interaction, ... state change.
101896013 [IGF1] -> 101894251 [IGF1R]
101894251 [IGF1R] -> 101895899 [KRAS]
101895899 [KRAS] -> Pi3K92E/Pi3K21B
Pi3K92E/Pi3K21B -> Phosphatidylinositol-3,4,5-trisphosphate
Phosphatidylinositol-3,4,5-trisphosphate -> Akt
Akt -> rut group (rut, Adcy2, Ac3, Adcy8, Ac13E)
Akt -| 101889153 [FOXO3]/101893612 [FOXO3] (phosphorylation)
Akt -> Tor/raptor (phosphorylation)
Akt -> alc/101899168 [PRKAA]/131803208 [PRKAA] (indirect effect)
rut group -> 3',5'-Cyclic AMP
3',5'-Cyclic AMP -> Pka-C1
Pka-C1 -| 101889153 [FOXO3]/101893612 [FOXO3] (phosphorylation)
101889153 [FOXO3]/101893612 [FOXO3] => Sod2; 101888497 [katE]/101897799 [katE]/131801944 [katE]; Atg5
alc/101899168 [PRKAA]/131803208 [PRKAA] -| Tor/raptor
Tor/raptor -> 101896302 [RPS6KB]/131801249 [RPS6KB] (phosphorylation)
Ilp7 group (Ilp7, 101889921 [INS], 101893775 [INS], 101893945 [INS], 101894101 [INS], 101894119 [INS], 105262243 [INS], 109612103 [INS], 109613673 [INS], 131800333 [INS], 131805909 [INS], 131805913 [INS], 131805922 [INS], 131805926 [INS], 131806812 [INS], 131806854 [INS], 131806855 [INS], 131806924 [INS], 131806928 [INS], 101896013 [IGF1]) -> 101894251 [IGF1R]
101894251 [IGF1R] -> Pi3K92E/Pi3K21B
101889153 [FOXO3]/101893612 [FOXO3] => Sod2 group (Sod2, Sod1, Sod3, 105261891 [SOD1], 131805401 [SOD1]); Hsc70-1 group (Hsc70-1, Hsc70-2, Hsc70-4, l(2)efl, 101891430 [HSPA1_6_8], 101895629 [HSPA1_6_8], 101898280 [HSPA1_6_8], 101898450 [HSPA1_6_8], 101898738 [HSPA1_6_8], 131801395 [HSPA1_6_8], 131801398 [HSPA1_6_8])
Tor/raptor -| Thor
Thor => Sod2 group; Hsc70-1 group
Sirt1 -> 101889153 [FOXO3]/101893612 [FOXO3]
HDAC1 -| Sirt1 (indirect effect)
Pi3K92E -> Phosphatidylinositol-3,4,5-trisphosphate
101896302 [RPS6KB]/131801249 [RPS6KB] -| fkh
fkh => Sod2; 101888497 [katE]/101897799 [katE]/131801944 [katE]
101895899 [KRAS] -> ACXD/101898406 [adenylate cyclase]
ACXD/101898406 [adenylate cyclase] -> 3',5'-Cyclic AMP

Genes:
101889921: probable insulin-like peptide 3 [K04526]
101893775: probable insulin-like peptide 3 [K04526]
101893945: probable insulin-like peptide 3 [K04526]
101894101: probable insulin-like peptide 3 [K04526]
101894119: probable insulin-like peptide 3 [K04526]
105262243: probable insulin-like peptide 5 [K04526]
109612103: probable insulin-like peptide 4 [K04526]
109613673: probable insulin-like peptide 5 [K04526]
131800333: probable insulin-like peptide 3 [K04526]
131805909: probable insulin-like peptide 3 [K04526]
131805913: bombyxin A-2 homolog [K04526]
131805922: probable insulin-like peptide 4 [K04526]
131805926: probable insulin-like peptide 3 [K04526]
131806812: probable insulin-like peptide 3 [K04526]
131806854: probable insulin-like peptide 3 [K04526]
131806855: probable insulin-like peptide 5 [K04526]
131806924: probable insulin-like peptide 3 [K04526]
131806928: probable insulin-like peptide 5 [K04526]
101896013: LIRP [K05459]
101894251: insulin-like receptor [K05087; EC 2.7.10.1]
101895899: ras-like protein 1 [K07827]
Pi3K92E (101900071): phosphatidylinositol 4,5-bisphosphate 3-kinase catalytic subunit delta isoform [K00922; EC 2.7.1.153]
Pi3K21B (101896300): phosphatidylinositol 3-kinase regulatory subunit gamma [K02649]
Akt (101899191): RAC serine/threonine-protein kinase [K04456; EC 2.7.11.1]
rut (101890662): Ca(2+)/calmodulin-responsive adenylate cyclase isoform X1 [K08041; EC 4.6.1.1]
Adcy2 (101893904): adenylate cyclase type 2 isoform X1 [K08042; EC 4.6.1.1]
Ac3 (101889515): adenylate cyclase type 3 [K08043; EC 4.6.1.1]
Adcy8 (101893364): adenylyl cyclase 78C [K08048; EC 4.6.1.1]
Ac13E (101898652): adenylate cyclase type 9 isoform X1 [K08049; EC 4.6.1.1]
Pka-C1 (101888109): cAMP-dependent protein kinase catalytic subunit 1 [K04345; EC 2.7.11.11]
101889153: forkhead box protein O isoform X1 [K09408]
101893612: forkhead box protein O isoform X1 [K09408]
Sod2 (101887840): superoxide dismutase 2, mitochondrial [K04564; EC 1.15.1.1]
101888497: catalase-like [K03781; EC 1.11.1.6]
101897799: catalase [K03781; EC 1.11.1.6]
131801944: catalase-like [K03781; EC 1.11.1.6]
Atg5 (101887854): autophagy protein 5 [K08339]
101899168: 5'-AMP-activated protein kinase catalytic subunit alpha-2 [K07198; EC 2.7.11.31]
131803208: 5'-AMP-activated protein kinase catalytic subunit alpha-2-like [K07198; EC 2.7.11.31]
alc (101897466): 5'-AMP-activated protein kinase subunit beta-1 [K07199]
Tor (101893055): serine/threonine-protein kinase Tor [K07203; EC 2.7.11.1]
raptor (109611603): regulatory-associated protein of mTOR [K07204]
101896302: ribosomal protein S6 kinase beta-2 [K04688; EC 2.7.11.1]
131801249: ribosomal protein S6 kinase beta-2-like [K04688; EC 2.7.11.1]
Sirt1 (101899580): NAD-dependent histone deacetylase sirtuin-1 [K11411; EC 2.3.1.286]
Ilp7 (101895895): probable insulin-like peptide 7 [K19805]
Sod1 (101890504): superoxide dismutase [K04565; EC 1.15.1.1]
Sod3 (101900946): extracellular superoxide dismutase [Cu-Zn] isoform X1 [K04565; EC 1.15.1.1]
105261891: uncharacterized protein LOC105261891 isoform X1 [K04565; EC 1.15.1.1]
131805401: uncharacterized protein LOC131805401 isoform X1 [K04565; EC 1.15.1.1]
Thor (101896594): eukaryotic translation initiation factor 4E-binding protein [K18644]
Hsc70-1 (101890944): heat shock 70 kDa protein cognate 1 [K03283]
101891430: heat shock protein 70 [K03283]
Hsc70-2 (101891466): heat shock 70 kDa protein cognate 2 [K03283]
101895629: heat shock protein 70 [K03283]
101898280: major heat shock 70 kDa protein Ba-like [K03283]
101898450: heat shock protein 70-like [K03283]
101898738: major heat shock 70 kDa protein Ab-like [K03283]
Hsc70-4 (101899743): heat shock 70 kDa protein cognate 4 [K03283]
131801395: heat shock protein 70-like [K03283]
131801398: heat shock protein 70 [K03283]
l(2)efl (101896196): protein lethal(2)essential for life [K09542]
HDAC1 (101901606): histone deacetylase HDAC1 [K06067; EC 3.5.1.98]
fkh (101901781): protein fork head [K08035]
ACXD (101898055): adenylyl cyclase X E [K01768; EC 4.6.1.1]
101898406: adenylyl cyclase X E [K01768; EC 4.6.1.1]
